RNA processing > RNA 5'-end capping > CBP80-CBP20 mRNA Cap-Binding complex (CBC) > component CBP20
Triticum turgidum, MapMan bin assignment (PLAZA 5.0)

Identifier: 16.1.3.2
Parent bin: RNA processing > RNA 5'-end capping > CBP80-CBP20 mRNA Cap-Binding complex (CBC)

Genes assigned to this bin (2):
- TRITD6Av1G149740
- TRITD6Bv1G130490
